Organism: Oryza sativa aus subgroup

Inferred computationally, by protein orthology, from the curated rice pathway; names of forms and residue numbers follow that pathway's proteins.

Steps (the source gives no order):

(1) Transcription of JAZ8 like
Outputs: Os08t0428400-02
Takes place in: nucleoplasm

(2) Transcription of OSNAC4
Outputs: Os03t0815100-01
Takes place in: nucleoplasm

(3) Transcription of HSF1
Outputs: Os04t0568700-00
Takes place in: nucleoplasm
Activators (+): Phosphorylated WRKY 45

(4) SA binds and activates OsMPK6
ST + Os10t0533600-01 => activated MPK6
Takes place in: cytosol
Where:
  ST = salicylate
  activated MPK6 = complex of ST, Os10t0533600-01

(5) Homologous recombination DNA repair (BRCA2A like)
Os01t0164900-01 + DNA breakage => Homologous recombination/ DNA repair
Takes place in: nucleoplasm
Activators (+): salicylate

Genes (5): Os01t0164900-01, Os03t0815100-01, Os04t0568700-00, Os08t0428400-02, Os10t0533600-01

Pathway: Salicylic acid signaling
Plant Reactome R-OKA-6788019

Parent pathway: Hormone signaling, transport, and metabolism